MapMan bin: Protein homeostasis > autophagy > phagophore expansion > membrane shuttling > ATG9-2-18 membrane-recruiting complex
Species: Capsicum annuum
Database: MapMan bin assignment (PLAZA 5.0)
Identifier: 19.3.3.5.1
Parent bin: Protein homeostasis > autophagy > phagophore expansion > membrane shuttling
Child terms with annotated genes: Protein homeostasis > autophagy > phagophore expansion > membrane shuttling > ATG9-2-18 membrane-recruiting complex > component ATG9 (1); Protein homeostasis > autophagy > phagophore expansion > membrane shuttling > ATG9-2-18 membrane-recruiting complex > component ATG2 (1); Protein homeostasis > autophagy > phagophore expansion > membrane shuttling > ATG9-2-18 membrane-recruiting complex > component ATG18 (4)

Protein homeostasis > autophagy > phagophore expansion > membrane shuttling > ATG9-2-18 membrane-recruiting complex > component ATG9 (1):
- CAN.G194.11

Protein homeostasis > autophagy > phagophore expansion > membrane shuttling > ATG9-2-18 membrane-recruiting complex > component ATG2 (1):
- CAN.G1041.23

Protein homeostasis > autophagy > phagophore expansion > membrane shuttling > ATG9-2-18 membrane-recruiting complex > component ATG18 (4):
- CAN.G337.152
- CAN.G1190.10
- CAN.G1652.6
- CAN.G134.233
